Organism: Aspergillus ibericus CBS 121593. Proteins placed by automatic annotation (unreviewed entries).

Sub-pathway: glutathione from L-cysteine and L-glutamate
Step 1 of 2: glutamate--cysteine ligase (EC 6.3.2.2). Genes: BO80DRAFT_427507 (A0A395GRL8), BO80DRAFT_105577 (A0A395GXL3)
  L-cysteine + L-glutamate + ATP = gamma-L-glutamyl-L-cysteine + ADP + phosphate + H(+) [RHEA:13285]
Step 2 of 2: glutathione synthase (EC 6.3.2.3). Genes: BO80DRAFT_424109 (A0A395H4R4)
  gamma-L-glutamyl-L-cysteine + glycine + ATP = glutathione + ADP + phosphate + H(+) [RHEA:13557]

Not placed at a step:
Other members. Genes: BO80DRAFT_492849 (A0A395H2D0)

Pathway: glutathione biosynthesis (sulfur metabolism) in Aspergillus ibericus CBS 121593.
